EMBL GEMs Anoxybacillus tepidamans PS2: Transport, Inner Membrane
Organism: Anoxybacillus tepidamans PS2
80 reactions and 43 genes.
The model file names no subsystems; reactions are grouped by the subsystem or pathway that their identifiers have in BiGG, VMH, KEGG or MetaCyc, so a group may be only a fragment of its pathway.

1. 1,2 diacylglycerol transport via flipping (periplasm to cytoplasm, n-C18:0) (12DGR180tipp)
   1,2-Diacyl-sn-glycerol (dioctadecanoyl, n-C18:0) [periplasm] => 1,2-Diacyl-sn-glycerol (dioctadecanoyl, n-C18:0) [cytosol]

2. 2-Acyl-sn-glycero-3-phosphatidate (n-C16:1) transporter via facilitated diffusion (periplasm) (2AGPA161tipp)
   2-hexadec-9-enoyl-sn-glycerol 3-phosphate [periplasm] => 2-hexadec-9-enoyl-sn-glycerol 3-phosphate [cytosol]

3. 2-Acyl-sn-glycero-3-phosphatidate (n-C18:1) transporter via facilitated diffusion (periplasm) (2AGPA181tipp)
   2-octadec-11-enoyl-sn-glycerol 3-phosphate [periplasm] => 2-octadec-11-enoyl-sn-glycerol 3-phosphate [cytosol]

4. 2-Acyl-sn-glycero-3-phosphoethanolamine (n-C12:0) transporter via facilitated diffusion (periplasm) (2AGPE120tipp)
   2-Acyl-sn-glycero-3-phosphoethanolamine (n-C12:0) [periplasm] => 2-Acyl-sn-glycero-3-phosphoethanolamine (n-C12:0) [cytosol]

5. 2-Acyl-sn-glycero-3-phosphoethanolamine (n-C14:0) transporter via facilitated diffusion (periplasm) (2AGPE140tipp)
   2-Acyl-sn-glycero-3-phosphoethanolamine (n-C14:0) [periplasm] => 2-Acyl-sn-glycero-3-phosphoethanolamine (n-C14:0) [cytosol]

6. 2-Acyl-sn-glycero-3-phosphoethanolamine (n-C14:1) transporter via facilitated diffusion (periplasm) (2AGPE141tipp)
   2-Acyl-sn-glycero-3-phosphoethanolamine (n-C14:1) [periplasm] => 2-Acyl-sn-glycero-3-phosphoethanolamine (n-C14:1) [cytosol]

7. 2-Acyl-sn-glycero-3-phosphoethanolamine (n-C16:0) transporter via facilitated diffusion (periplasm) (2AGPE160tipp)
   2-Acyl-sn-glycero-3-phosphoethanolamine (n-C16:0) [periplasm] => 2-Acyl-sn-glycero-3-phosphoethanolamine (n-C16:0) [cytosol]

8. 2-Acyl-sn-glycero-3-phosphoethanolamine (n-C16:1) transporter via facilitated diffusion (periplasm) (2AGPE161tipp)
   2-Acyl-sn-glycero-3-phosphoethanolamine (n-C16:1) [periplasm] => 2-Acyl-sn-glycero-3-phosphoethanolamine (n-C16:1) [cytosol]

9. 2-Acyl-sn-glycero-3-phosphoethanolamine (n-C18:0) transporter via facilitated diffusion (periplasm) (2AGPE180tipp)
   2-Acyl-sn-glycero-3-phosphoethanolamine (n-C18:0) [periplasm] => 2-Acyl-sn-glycero-3-phosphoethanolamine (n-C18:0) [cytosol]

10. 2-Acyl-sn-glycero-3-phosphoethanolamine (n-C18:1) transporter via facilitated diffusion (periplasm) (2AGPE181tipp)
   2-Acyl-sn-glycero-3-phosphoethanolamine (n-C18:1) [periplasm] => 2-Acyl-sn-glycero-3-phosphoethanolamine (n-C18:1) [cytosol]

11. 2-Acyl-sn-glycero-3-phosphoglycerol (n-C12:0) transporter via facilitated diffusion (periplasm) (2AGPG120tipp)
   2-Acyl-sn-glycero-3-phosphoglycerol (n-C12:0) [periplasm] => 2-Acyl-sn-glycero-3-phosphoglycerol (n-C12:0) [cytosol]

12. 2-Acyl-sn-glycero-3-phosphoglycerol (n-C14:0) transporter via facilitated diffusion (periplasm) (2AGPG140tipp)
   2-Acyl-sn-glycero-3-phosphoglycerol (n-C14:0) [periplasm] => 2-Acyl-sn-glycero-3-phosphoglycerol (n-C14:0) [cytosol]

13. 2-Acyl-sn-glycero-3-phosphoglycerol (n-C14:1) transporter via facilitated diffusion (periplasm) (2AGPG141tipp)
   2-Acyl-sn-glycero-3-phosphoglycerol (n-C14:1) [periplasm] => 2-Acyl-sn-glycero-3-phosphoglycerol (n-C14:1) [cytosol]

14. 2-Acyl-sn-glycero-3-phosphoglycerol (n-C16:0) transporter via facilitated diffusion (periplasm) (2AGPG160tipp)
   2-Acyl-sn-glycero-3-phosphoglycerol (n-C16:0) [periplasm] => 2-Acyl-sn-glycero-3-phosphoglycerol (n-C16:0) [cytosol]

15. 2DHGLCNkt tpp (2DHGLCNkt_tpp)
   H+ [periplasm] + 2-Dehydro-D-gluconate [periplasm] => H+ [cytosol] + 2-Dehydro-D-gluconate [cytosol]
   Genes: WP_027410524.1

16. 4-hydroxybenzoaldehyde transport in via proton symport  (periplasm) (4HBALDt2pp)
   H+ [periplasm] + 4-Hydroxybenzaldehyde [periplasm] => H+ [cytosol] + 4-Hydroxybenzaldehyde [cytosol]

17. 4 hydroxyphenylacetate transport in via proton symport periplasm (4HOXPACt2pp)
   H+ [periplasm] + 4-Hydroxyphenylacetate [periplasm] => H+ [cytosol] + 4-Hydroxyphenylacetate [cytosol]
   Genes: WP_027409399.1 or WP_027410596.1

18. 4-aminobutyrate transport in via proton symport (periplasm) (ABUTt2pp)
   4-Aminobutanoate [periplasm] + H+ [periplasm] => 4-Aminobutanoate [cytosol] + H+ [cytosol]
   Genes: WP_027407697.1

19. Acetoacetate transport via proton symport  (periplasm) (ACACt2pp)
   Acetoacetate [periplasm] + H+ [periplasm] <=> Acetoacetate [cytosol] + H+ [cytosol]
   Genes: WP_027409378.1

20. D-alanyl-D-alanine (DalaDala) transport via ABC system (periplasm) (ALAALAabcpp)
   ATP [cytosol] + H2O [cytosol] + D-Alanyl-D-alanine [periplasm] => ADP [cytosol] + D-Alanyl-D-alanine [cytosol] + H+ [cytosol] + Phosphate [cytosol]
   Genes: WP_027408840.1 and WP_027410683.1 and WP_027410684.1 and WP_027410685.1 and WP_027410687.1

21. L-asparagine reversible transport via proton symport (periplasm) (ASNt2rpp)
   L-Asparagine [periplasm] + H+ [periplasm] <=> L-Asparagine [cytosol] + H+ [cytosol]
   Genes: WP_027407697.1

22. Aspartate transport via proton symport (2 H) (periplasm) (ASPt2_2pp)
   L-Aspartate [periplasm] + 2 H+ [periplasm] => L-Aspartate [cytosol] + 2 H+ [cytosol]
   Genes: WP_027410506.1

23. L-aspartate transport in via proton symport (periplasm) (ASPt2pp)
   L-Aspartate [periplasm] + H+ [periplasm] => L-Aspartate [cytosol] + H+ [cytosol]
   Genes: WP_027407886.1

24. Butyrate transport via proton symport, reversible (periplasm) (BUTt2rpp)
   Butyrate (n-C4:0) [periplasm] + H+ [periplasm] <=> Butyrate (n-C4:0) [cytosol] + H+ [cytosol]
   Genes: WP_027409378.1

25. Benzaldehyde transport in via proton symport (periplasm) (BZALt2pp)
   H+ [periplasm] + Benzaldehyde [periplasm] => H+ [cytosol] + Benzaldehyde [cytosol]

26. Benzoate transport in via proton symport (periplasm) (BZt1pp)
   H+ [periplasm] + Benzoate [periplasm] => H+ [cytosol] + Benzoate [cytosol]
   Genes: WP_027408084.1

27. Catechol transport via diffusion   periplasm (CATECHOLtpp)
   Catechol [periplasm] <=> Catechol [cytosol]

28. L-Cysteinylglycine (Cys-Gly) transport via ABC system (periplasm) (CGLYabcpp)
   ATP [cytosol] + H2O [cytosol] + Cys-Gly [periplasm] => ADP [cytosol] + Cys-Gly [cytosol] + H+ [cytosol] + Phosphate [cytosol]
   Genes: WP_027408840.1 and WP_027410683.1 and WP_027410684.1 and WP_027410685.1 and WP_027410687.1

29. CO2 transporter via diffusion (periplasm) (CO2tpp)
   CO2 [periplasm] <=> CO2 [cytosol]
   Genes: none (spontaneous)

30. L-cysteine export via facilitated transport (CYStpp)
   L-Cysteine [cytosol] => L-Cysteine [periplasm]
   Genes: WP_027408083.1 or WP_027409043.1

31. Ethanol reversible transport via diffusion (periplasm) (ETOHtrpp)
   Ethanol [periplasm] <=> Ethanol [cytosol]
   Genes: none (spontaneous)

32. Fatty-acid--CoA ligase (isovalerate transport via vectoral Co-A coupling) (FACOAL50It2pp)
   ATP [cytosol] + CoA [cytosol] + H+ [periplasm] + 3-Methylbutanoic acid [periplasm] => AMP [cytosol] + H+ [cytosol] + Diphosphate [cytosol] + Isovaleryl-CoA [cytosol]

33. Iron (II) transport via ABC system (GTP) (periplasm) (FE2Gabcpp)
   GTP [cytosol] + H2O [cytosol] + Fe2+ [periplasm] => Fe2+ [cytosol] + GDP [cytosol] + H+ [cytosol] + Phosphate [cytosol]
   Genes: WP_027408153.1

34. Iron (III) transport via ABC system (GTP) (periplasm) (FE3Gabcpp)
   GTP [cytosol] + H2O [cytosol] + Fe3+ [periplasm] => Fe3+ [cytosol] + GDP [cytosol] + H+ [cytosol] + Phosphate [cytosol]
   Genes: WP_027408153.1

35. D-fructose transport via PEP:Pyr PTS (periplasm) (FRUptspp)
   Phosphoenolpyruvate [cytosol] + D-Fructose [periplasm] => D-Fructose 1-phosphate [cytosol] + Pyruvate [cytosol]

36. Fumarate transport via proton symport (2 H) (periplasm) (FUMt2_2pp)
   Fumarate [periplasm] + 2 H+ [periplasm] => Fumarate [cytosol] + 2 H+ [cytosol]
   Genes: WP_027410506.1

37. D-galactose transport via ABC system (periplasm) (GALabcpp), EC 3.6.3.17
   ATP [cytosol] + H2O [cytosol] + D-Galactose [periplasm] => ADP [cytosol] + D-Galactose [cytosol] + H+ [cytosol] + Phosphate [cytosol]
   Genes: WP_027408507.1 and WP_027408508.1 and WP_027408509.1

38. D-glucose transport via ABC system (periplasm) (GLCabcpp), EC 3.6.3.17
   ATP [cytosol] + H2O [cytosol] + D-Glucose [periplasm] => ADP [cytosol] + D-Glucose [cytosol] + H+ [cytosol] + Phosphate [cytosol]
   Genes: WP_027408507.1 and WP_027408508.1 and WP_027408509.1

39. D-gluconate transport via proton symport, reversible (periplasm) (GLCNt2rpp)
   D-Gluconate [periplasm] + H+ [periplasm] <=> D-Gluconate [cytosol] + H+ [cytosol]
   Genes: WP_027409681.1

40. L-glutamate transport via proton symport, reversible (periplasm) (GLUt2rpp)
   L-Glutamate [periplasm] + H+ [periplasm] <=> L-Glutamate [cytosol] + H+ [cytosol]
   Genes: WP_027407886.1

41. Glutathione export via ABC system (cytoplasm to periplasm) (GTHRDabc2pp)
   ATP [cytosol] + Reduced glutathione [cytosol] + H2O [cytosol] => ADP [cytosol] + H+ [cytosol] + Phosphate [cytosol] + Reduced glutathione [periplasm]
   Genes: WP_027409402.1

42. H2O transport via diffusion (periplasm) (H2Otpp)
   H2O [periplasm] <=> H2O [cytosol]
   Genes: none (spontaneous)

43. Hexanoate transport via proton symport, reversible (periplasm) (HEXt2rpp)
   H+ [periplasm] + Hexanoate (n-C6:0) [periplasm] <=> H+ [cytosol] + Hexanoate (n-C6:0) [cytosol]
   Genes: WP_027409378.1

44. L-alanyl-L-glutamate transport in via proton symport (periplasm) (LALALGLUtpp)
   L-alanine-L-glutamate [periplasm] + H+ [periplasm] => L-alanine-L-glutamate [cytosol] + H+ [cytosol]
   Genes: WP_027409150.1

45. Lactose transport via proton aniport (periplasm) (LCTSt3ipp)
   Lactose [cytosol] + H+ [periplasm] => H+ [cytosol] + Lactose [periplasm]
   Genes: WP_027408422.1

46. L-lysine transport in via proton symport (periplasm) (LYSt2pp)
   H+ [periplasm] + L-Lysine [periplasm] => H+ [cytosol] + L-Lysine [cytosol]
   Genes: WP_027409147.1

47. Malate transport via proton symport (2 H) (periplasm) (MALt2_2pp)
   2 H+ [periplasm] + L-Malate [periplasm] => 2 H+ [cytosol] + L-Malate [cytosol]
   Genes: WP_027410506.1

48. Methanol reversible transport via diffusion (periplasm) (MEOHtrpp)
   Methanol [periplasm] <=> Methanol [cytosol]
   Genes: none (spontaneous)

49. Methanesulfonate transport via ABC system (periplasm) (MSO3abcpp)
   ATP [cytosol] + H2O [cytosol] + Methanesulfonate [periplasm] => ADP [cytosol] + H+ [cytosol] + Methanesulfonate [cytosol] + Phosphate [cytosol]
   Genes: WP_027409990.1 and WP_027409991.1 and WP_027409992.1

50. Orotate transport via proton symport (2 H) (periplasm) (OROTt2_2pp)
   2 H+ [periplasm] + Orotate [periplasm] => 2 H+ [cytosol] + Orotate [cytosol]
   Genes: WP_027410506.1

51. Oxalate:Formate antiporter (periplasm) (OXFOt4pp)
   Formate [cytosol] + Oxalate [periplasm] <=> Oxalate [cytosol] + Formate [periplasm]

52. Phosphatidate transport via ABC system (n-C18:1, periplasm) (PA181abcpp)
   ATP [cytosol] + H2O [cytosol] + 1,2-dioctadec-11-enoyl-sn-glycerol 3-phosphate [cytosol] => ADP [cytosol] + H+ [cytosol] + Phosphate [cytosol] + 1,2-dioctadec-11-enoyl-sn-glycerol 3-phosphate [periplasm]
   Genes: WP_027408651.1 or WP_035099185.1

53. Phosphatidylethanolamine transport via ABC system (n-C12:0, periplasm) (PE120abcpp)
   ATP [cytosol] + H2O [cytosol] + Phosphatidylethanolamine (didodecanoyl, n-C12:0) [cytosol] => ADP [cytosol] + H+ [cytosol] + Phosphate [cytosol] + Phosphatidylethanolamine (didodecanoyl, n-C12:0) [periplasm]
   Genes: WP_027408651.1 or WP_027409403.1 or WP_035099185.1

54. Phosphatidylethanolamine transport via ABC system (n-C14:0, periplasm) (PE140abcpp)
   ATP [cytosol] + H2O [cytosol] + Phosphatidylethanolamine (ditetradecanoyl, n-C14:0) [cytosol] => ADP [cytosol] + H+ [cytosol] + Phosphate [cytosol] + Phosphatidylethanolamine (ditetradecanoyl, n-C14:0) [periplasm]
   Genes: WP_027408651.1 or WP_035099185.1

55. Phosphatidylethanolamine transport via ABC system (n-C14:1, periplasm) (PE141abcpp)
   ATP [cytosol] + H2O [cytosol] + Phosphatidylethanolamine (ditetradec-7-enoyl, n-C14:1) [cytosol] => ADP [cytosol] + H+ [cytosol] + Phosphate [cytosol] + Phosphatidylethanolamine (ditetradec-7-enoyl, n-C14:1) [periplasm]
   Genes: WP_027408651.1 or WP_035099185.1

56. Phosphatidylethanolamine transport via ABC system (n-C16:0, periplasm) (PE160abcpp)
   ATP [cytosol] + H2O [cytosol] + Phosphatidylethanolamine (dihexadecanoyl, n-C16:0) [cytosol] => ADP [cytosol] + H+ [cytosol] + Phosphate [cytosol] + Phosphatidylethanolamine (dihexadecanoyl, n-C16:0) [periplasm]
   Genes: WP_027408651.1 or WP_027409403.1 or WP_035099185.1

57. Phosphatidylethanolamine transport via ABC system (n-C16:1, periplasm) (PE161abcpp)
   ATP [cytosol] + H2O [cytosol] + Phosphatidylethanolamine (dihexadec-9enoyl, n-C16:1) [cytosol] => ADP [cytosol] + H+ [cytosol] + Phosphate [cytosol] + Phosphatidylethanolamine (dihexadec-9enoyl, n-C16:1) [periplasm]
   Genes: WP_027408651.1 or WP_027409403.1 or WP_035099185.1

58. Phosphatidylethanolamine transport via ABC system (n-C18:0, periplasm) (PE180abcpp)
   ATP [cytosol] + H2O [cytosol] + Phosphatidylethanolamine (dioctadecanoyl, n-C18:0) [cytosol] => ADP [cytosol] + H+ [cytosol] + Phosphate [cytosol] + Phosphatidylethanolamine (dioctadecanoyl, n-C18:0) [periplasm]
   Genes: WP_027408651.1 or WP_027409403.1 or WP_035099185.1

59. Phosphatidylethanolamine transport via ABC system (n-C18:1, periplasm) (PE181abcpp)
   ATP [cytosol] + H2O [cytosol] + Phosphatidylethanolamine (dioctadec-11-enoyl, n-C18:1) [cytosol] => ADP [cytosol] + H+ [cytosol] + Phosphate [cytosol] + Phosphatidylethanolamine (dioctadec-11-enoyl, n-C18:1) [periplasm]
   Genes: WP_027408651.1 or WP_027409403.1 or WP_035099185.1

60. Phosphatidylglycerol transport via ABC system (n-C12:0, periplasm) (PG120abcpp)
   ATP [cytosol] + H2O [cytosol] + Phosphatidylglycerol (didodecanoyl, n-C12:0) [cytosol] => ADP [cytosol] + H+ [cytosol] + Phosphate [cytosol] + Phosphatidylglycerol (didodecanoyl, n-C12:0) [periplasm]
   Genes: WP_027408651.1 or WP_035099185.1

61. Phosphatidylglycerol transport via ABC system (n-C14:0, periplasm) (PG140abcpp)
   ATP [cytosol] + H2O [cytosol] + Phosphatidylglycerol (ditetradecanoyl, n-C14:0) [cytosol] => ADP [cytosol] + H+ [cytosol] + Phosphate [cytosol] + Phosphatidylglycerol (ditetradecanoyl, n-C14:0) [periplasm]
   Genes: WP_027408651.1 or WP_035099185.1

62. Phosphatidylglycerol transport via ABC system (n-C14:1, periplasm) (PG141abcpp)
   ATP [cytosol] + H2O [cytosol] + Phosphatidylglycerol (ditetradec-7-enoyl, n-C14:1) [cytosol] => ADP [cytosol] + H+ [cytosol] + Phosphate [cytosol] + Phosphatidylglycerol (ditetradec-7-enoyl, n-C14:1) [periplasm]
   Genes: WP_027408651.1 or WP_035099185.1

63. Phosphatidylglycerol transport via ABC system (n-C16:0, periplasm) (PG160abcpp)
   ATP [cytosol] + H2O [cytosol] + Phosphatidylglycerol (dihexadecanoyl, n-C16:0) [cytosol] => ADP [cytosol] + H+ [cytosol] + Phosphate [cytosol] + Phosphatidylglycerol (dihexadecanoyl, n-C16:0) [periplasm]
   Genes: WP_027408651.1 or WP_035099185.1

64. Phosphatidylglycerol transport via ABC system (n-C16:1, periplasm) (PG161abcpp)
   ATP [cytosol] + H2O [cytosol] + Phosphatidylglycerol (dihexadec-9-enoyl, n-C16:1) [cytosol] => ADP [cytosol] + H+ [cytosol] + Phosphate [cytosol] + Phosphatidylglycerol (dihexadec-9-enoyl, n-C16:1) [periplasm]
   Genes: WP_027408651.1 or WP_035099185.1

65. Phosphatidylglycerol transport via ABC system (n-C18:0, periplasm) (PG180abcpp)
   ATP [cytosol] + H2O [cytosol] + Phosphatidylglycerol (dioctadecanoyl, n-C18:0) [cytosol] => ADP [cytosol] + H+ [cytosol] + Phosphate [cytosol] + Phosphatidylglycerol (dioctadecanoyl, n-C18:0) [periplasm]
   Genes: WP_027408651.1 or WP_035099185.1

66. Phosphatidylglycerol transport via ABC system (n-C18:1, periplasm) (PG181abcpp)
   ATP [cytosol] + H2O [cytosol] + Phosphatidylglycerol (dioctadec-11-enoyl, n-C18:1) [cytosol] => ADP [cytosol] + H+ [cytosol] + Phosphate [cytosol] + Phosphatidylglycerol (dioctadec-11-enoyl, n-C18:1) [periplasm]
   Genes: WP_027408651.1 or WP_035099185.1

67. Protoheme transport via ABC system (periplasm) (PHEMEabcpp), EC 3.6.3.41
   ATP [cytosol] + H2O [cytosol] + Protoheme [cytosol] => ADP [cytosol] + H+ [cytosol] + Phosphate [cytosol] + Protoheme [periplasm]
   Genes: WP_027407927.1 and WP_027407931.1 and WP_027407932.1

68. H+/Propionate symporter (periplasm) (PPAt2pp)
   H+ [periplasm] + Propionate (n-C3:0) [periplasm] => H+ [cytosol] + Propionate (n-C3:0) [cytosol]

69. L-Prolinylglycine (Pro-Gly) transport via ABC system (periplasm) (PROGLYabcpp)
   ATP [cytosol] + H2O [cytosol] + L-Prolinylglycine [periplasm] => ADP [cytosol] + H+ [cytosol] + Phosphate [cytosol] + L-Prolinylglycine [cytosol]
   Genes: WP_027408840.1 and WP_027410683.1 and WP_027410684.1 and WP_027410685.1 and WP_027410687.1

70. L-proline reversible transport via proton symport (periplasm) (PROt2rpp)
   H+ [periplasm] + L-Proline [periplasm] <=> H+ [cytosol] + L-Proline [cytosol]
   Genes: WP_027407697.1

71. D-ribose transport via ABC system (periplasm) (RIBabcpp), EC 3.6.3.17
   ATP [cytosol] + H2O [cytosol] + D-Ribose [periplasm] => ADP [cytosol] + H+ [cytosol] + Phosphate [cytosol] + D-Ribose [cytosol]
   Genes: WP_027408388.1 or (WP_027407984.1 and WP_027408387.1 and WP_027408388.1 and WP_027408389.1)

72. Succinate transport via proton symport (2 H) (periplasm) (SUCCt2_2pp)
   2 H+ [periplasm] + Succinate [periplasm] => 2 H+ [cytosol] + Succinate [cytosol]
   Genes: WP_027410506.1

73. Taurine transport via ABC system (periplasm) (TAURabcpp), EC 3.6.3.36
   ATP [cytosol] + H2O [cytosol] + Taurine [periplasm] => ADP [cytosol] + H+ [cytosol] + Phosphate [cytosol] + Taurine [cytosol]
   Genes: WP_027409990.1 and WP_027409991.1 and WP_027409992.1

74. L-tyrosine reversible transport via proton symport (periplasm) (TYRt2rpp)
   H+ [periplasm] + L-Tyrosine [periplasm] <=> H+ [cytosol] + L-Tyrosine [cytosol]
   Genes: WP_027407697.1 or WP_027409682.1

75. UHBZ1t LPAREN pp RPAREN (UHBZ1t_pp)
   H+ [periplasm] + 4-Hydroxybenzoate [periplasm] <=> 4-Hydroxybenzoate [cytosol] + H+ [cytosol]

76. D-xylose transport via ABC system (periplasm) (XYLabcpp)
   ATP [cytosol] + H2O [cytosol] + D-Xylose [periplasm] => ADP [cytosol] + H+ [cytosol] + Phosphate [cytosol] + D-Xylose [cytosol]
   Genes: WP_027408835.1 and WP_027408836.1 and WP_027408837.1

77. L-arabinose transport via proton symport (periplasm) (ARBt2rpp)
   L-Arabinose [periplasm] + H+ [periplasm] <=> L-Arabinose [cytosol] + H+ [cytosol]
   Genes: WP_027409424.1

78. L-arabinose transport via proton antiport (periplasm) (ARBt3ipp)
   L-Arabinose [cytosol] + H+ [periplasm] => H+ [cytosol] + L-Arabinose [periplasm]
   Genes: WP_027408422.1

79. D-arabinose transport via proton symport (periplasm) (DARBt2rpp)
   H+ [periplasm] + D Arabinose [periplasm] => H+ [cytosol] + D Arabinose [cytosol]
   Genes: WP_027409424.1

80. D-arabinose transport via proton antiport (periplasm) (DARBt3ipp)
   H+ [periplasm] + D Arabinose [cytosol] => H+ [cytosol] + D Arabinose [periplasm]
   Genes: WP_027408422.1 or WP_027409014.1

Genes: WP_027410524.1, WP_027409399.1, WP_027410596.1, WP_027407697.1, WP_027409378.1, WP_027408840.1, WP_027410683.1, WP_027410684.1, WP_027410685.1, WP_027410687.1, WP_027409424.1, WP_027408422.1, WP_027410506.1, WP_027407886.1, WP_027408084.1, WP_027408083.1, WP_027409043.1, WP_027409014.1, WP_027408153.1, WP_027408507.1, WP_027408508.1, WP_027408509.1, WP_027409681.1, WP_027409402.1, WP_027409150.1, WP_027409147.1, WP_027409990.1, WP_027409991.1, WP_027409992.1, WP_027408651.1, WP_035099185.1, WP_027409403.1, WP_027407927.1, WP_027407931.1, WP_027407932.1, WP_027408388.1, WP_027407984.1, WP_027408387.1, WP_027408389.1, WP_027409682.1, WP_027408835.1, WP_027408836.1, WP_027408837.1